Target: Anapc10
Organism: Rattus norvegicus (translated from human by orthology)
Identifier: A6IYH7

Regulation collected from pathway and interaction resources:
1. A0A8I6AX32 activates Anapc10 [CancerCellMap, ELM, HINT, HPRD, LMPID, NetPath, Wang; PMID 10500174, 11524682, 26083744, 26496610, 27120157, 27259151, 27509861, 27522463, 31455778, 32307883, 33789095, 35271311, 37735619]
2. Anapc1 activates Anapc10 [CancerCellMap, HINT, NetPath, Wang; PMID 10500174, 26083744, 27120157, 27259151, 27509861, 27522463, 31455778, 32307883, 33789095, 37735619]
3. A6J196 activates Anapc10 [HINT, HPRD, NetPath, Wang; PMID 26083744, 27120157, 27509861, 31455778, 32307883, 33789095, 10318877, 10500174]
4. Cdk1 (Cyclin-dependent kinase 1) activates Anapc10 [ACSN, Wang; PMID 12124778, 15279786, 15917306, 17303408, 17660363, 18590585, 19652693, 7575488]
5. Fbxo5 inhibits Anapc10 [ACSN, DIP, HINT; PMID 15279786, 17303408, 17660363, 18590585, 7575488, 23708001, 26083744, 33961781]
6. Cdc14a inhibits Anapc10 [ACSN, Wang; PMID 15279786, 17303408, 17660363, 18590585, 20144767, 7575488]
7. A0A8I6AE10 activates Anapc10 [CancerCellMap, HINT, HPRD, NetPath, Wang; PMID 10500174, 20360068, 26496610, 35271311, 10318877]
8. Cdc20 (Cell division cycle protein 20 homolog) activates Anapc10 [HINT, HPRD, Wang; PMID 10318877, 27120157, 27509861, 31455778, 32307883]
9. Anapc2 activates Anapc10 [CancerCellMap, HINT, NetPath, Wang; PMID 10500174, 26083744, 33789095, 35271311]
10. Cdc23 activates Anapc10 [CancerCellMap, HINT, HPRD, NetPath, Wang; PMID 10500174, 26496610, 35271311, 10318877]
11. Plk1 activates Anapc10 [ACSN, Wang; PMID 18931676, 19270156, 19622404, 19686080]
12. A6IJG7 activates Anapc10 [CancerCellMap, HINT, NetPath, Wang; PMID 10500174, 26083744, 35271311]
13. LOC103692897 activates Anapc10 [HINT, Wang; PMID 27509861, 33961781, 35271311]
14. Bub1b inhibits Anapc10 [HINT, Wang; PMID 27509861, 32307883]
15. Ccnb1 activates Anapc10 [HINT, Wang; PMID 20080579, 37735619]
16. Fzr1 activates Anapc10 [CancerCellMap, HINT, NetPath, Wang; PMID 10500174, 26083744]
17. Anapc5 activates Anapc10 [CancerCellMap, NetPath, Wang; PMID 10500174]
18. Signalling regulators without a cited paper, each activates Anapc10: A0A023IKC9, A0A8I5Y0U5, A0A8I5ZNE7, A0A8I5ZZN6, A0A8I6A8J5, A0A8I6ADL0, A6I2H8, A6IDU4, A6JUD4, A6JWF9, A6K5A1, A6KDZ6, A6KLT8, Adrm1, Cdc14b, Chp1, Chp2, Ide, LOC120102456, Pomp, Ppp3ca, Ppp3cb, Ppp3cc, Ppp3r1, Psma1, Psma2, Psma3, Psma4, Psma5, Psma7, Psmb1, Psmb2, Psmb3, Psmb4, Psmb5, Psmb6, Psmb6l1, Psmb7, Psmb8, Psmc1, Psmc3, Psmc4, Psmc5, Psmd10, Psmd11, Psmd12, Psmd13, Psmd2, Psmd4, Psmd6, Psmd7, Psmd8, Psme1, Psme2, Psme3, Psme4, Psmf1, Rad23b, Slc10a2, Ube3a, Ube3c, Ubqln1, Ubxn1, Uchl5 [Wang]
19. Signalling regulators without a cited paper, each inhibits Anapc10: A6JFS7, A6KF36, Bub3, Ccne1, Cdk2, Mad2l2 [Wang]
20. A0A0G2JSI8 induces transcription of Anapc10 [DoRothEA-A, DoRothEA-reviews, HTRIdb, DoRothEA confidence A; PMID 17721441, 20610535]
21. Foxp3 regulates transcription of Anapc10 [HTRIdb; PMID 20554955]
22. Binding partners, no direction known: Anapc10 [CancerCellMap, NetPath; PMID 10500174]; Smad3 [HPRD, SPIKE; PMID 15144564, 16189514]